Pathway: Bacterial chemotaxis - Xanthomonas cucurbitae
KEGG pathway xcz02030
Organism: Xanthomonas cucurbitae (Prokaryotes > Bacteria > other Gammaproteobacteria > Xanthomonas)
Projected from a reference pathway through KEGG orthologs, so not all of it need apply to this organism.
Only part of this genome's gene assignments is listed here.
Class: Cellular Processes > Cell motility

Interactions and regulation (reference wiring, genes placed by orthology):
  Key: -> activation, -| inhibition, => induced expression, =| repressed expression, --- binding, -+- dissociation, ..> indirect effect, -/- lost interaction, ... state change.
  EBN15_08170 [cheA]/EBN15_08270 [cheA]/EBN15_12335 [cheA] -> EBN15_05205 [cheB]/EBN15_08100 [cheB]/EBN15_12360 [cheB] (phosphorylation)
  EBN15_05205 [cheB]/EBN15_08100 [cheB]/EBN15_12360 [cheB] -> EBN15_14135 [mcp] (demethylation, inhibition)
  EBN15_14135 [mcp] -> the complex of EBN15_10075 [cheW] + EBN15_08170 [cheA]/EBN15_08270 [cheA]/EBN15_12335 [cheA]
  cheD -> EBN15_14135 [mcp]
  EBN15_05210 [cheR]/EBN15_08110 [cheR]/EBN15_12355 [cheR] -> EBN15_14135 [mcp] (methylation, inhibition)
  the complex of fliN + fliM + fliG ..> the complex of motA/EBN15_08200 [motA] + motD/motB

Genes:
  EBN15_05210: protein-glutamate O-methyltransferase CheR [K00575; EC 2.1.1.80]
  EBN15_08110: chemotaxis protein CheR [K00575; EC 2.1.1.80]
  EBN15_12355: SAM-dependent methyltransferase [K00575; EC 2.1.1.80]
  fliG (EBN15_08400): flagellar motor switch protein FliG [K02410]
  fliM (EBN15_08370): flagellar motor switch protein FliM [K02416]
  fliN (EBN15_08365): flagellar motor switch protein FliN [K02417]
  EBN15_08200: flagellar motor protein [K02556]
  motA (EBN15_17490): flagellar motor stator protein MotA [K02556]
  motD (EBN15_08195): flagellar motor protein MotD [K02557]
  motB (EBN15_17495): motility protein MotB [K02557]
  EBN15_14135: methyl-accepting chemotaxis protein [K03406]
  EBN15_08170: chemotaxis protein CheA [K03407; EC 2.7.13.3]
  EBN15_08270: chemotaxis protein CheA [K03407; EC 2.7.13.3]
  EBN15_12335: chemotaxis protein CheA [K03407; EC 2.7.13.3]
  EBN15_10075: purine-binding chemotaxis protein CheW [K03408]
  cheD (EBN15_08105): chemoreceptor glutamine deamidase CheD [K03411; EC 3.5.1.44]
  EBN15_05205: chemotaxis protein CheB [K03412; EC 3.1.1.61, 3.5.1.44]
  EBN15_08100: chemotaxis response regulator protein-glutamate methylesterase [K03412; EC 3.1.1.61, 3.5.1.44]
  EBN15_12360: chemotaxis response regulator protein-glutamate methylesterase [K03412; EC 3.1.1.61, 3.5.1.44]
